Organism: Noviherbaspirillum galbum. Proteins placed by automatic annotation (unreviewed entries).

Sub-pathway: (S)-3-hydroxy-3-methylglutaryl-CoA from (R)-mevalonate
Step 1 of 1: hydroxymethylglutaryl-CoA reductase (EC 1.1.1.88). Genes: G3574_15075 (A0A6B3SNZ2)
  (R)-mevalonate + 2 NAD(+) + CoA = (3S)-3-hydroxy-3-methylglutaryl-CoA + 2 NADH + 2 H(+) [RHEA:14833]

Pathway: (R)-mevalonate degradation (metabolic intermediate metabolism) in Noviherbaspirillum galbum.
